# Phosphotransferase system (PTS) - Desulfosarcina ovata subsp. sediminis
KEGG pathway dov02060
Organism: Desulfosarcina ovata subsp. sediminis (Prokaryotes > Bacteria > Thermodesulfobacteriota > Desulfosarcina)
Derived from the reference map by orthology, which does not show that the pathway is active here.
Class: Environmental Information Processing > Membrane transport

## Interactions and regulation (reference wiring, genes placed by orthology)
  Key: -> activation, -| inhibition, => induced expression, =| repressed expression, --- binding, -+- dissociation, ..> indirect effect, -/- lost interaction, ... state change.
  ptsI_1 group (ptsI_1, ptsI_2, ptsI_3, ptsI_4) -> DSCO28_49760 [ptsH] (phosphorylation)
  DSCO28_49760 [ptsH] -> DSCO28_00920 [manXa]/DSCO28_73520 [manXa] (phosphorylation)
  DSCO28_00920 [manXa]/DSCO28_73520 [manXa] is linked to D-Mannose 6-phosphate (relation type not given)
  D-Mannose is linked to DSCO28_00920 [manXa]/DSCO28_73520 [manXa] (relation type not given)
  Nitrogen is linked to DSCO28_00940 [ptsN]/DSCO28_22360 [ptsN] (relation type not given)

## Genes
  ptsI_1 (DSCO28_14410): phosphoenolpyruvate-protein phosphotransferase [K08483; EC 2.7.3.9]
  ptsI_2 (DSCO28_36910): phosphoenolpyruvate-protein phosphotransferase [K08483; EC 2.7.3.9]
  ptsI_3 (DSCO28_37250): phosphoenolpyruvate-protein phosphotransferase [K08483; EC 2.7.3.9]
  ptsI_4 (DSCO28_49750): phosphoenolpyruvate-protein phosphotransferase [K08483; EC 2.7.3.9]
  DSCO28_49760: hypothetical protein [K02784]
  DSCO28_00920: PTS sugar transporter [K02793; EC 2.7.1.191]
  DSCO28_73520: PTS fructose transporter subunit IIA [K02793; EC 2.7.1.191]
  ptsP (DSCO28_41250): phosphoenolpyruvate--protein phosphotransferase [K08484; EC 2.7.3.9]
  DSCO28_00940: PTS fructose transporter subunit IIA [K02806; EC 2.7.1.-]
  DSCO28_22360: MerR family transcriptional regulator [K02806; EC 2.7.1.-]
